KBase model GCF_000223395.1: Pentose phosphate pathway
Organism: Pyrolobus fumarii 1A
6 reactions and 5 genes.
The model file names no subsystems; reactions are grouped by the subsystem or pathway that their identifiers have in BiGG, VMH, KEGG or MetaCyc, so a group may be only a fragment of its pathway.

1. D-arabino-hex-3-ulose-6-phosphate formaldehyde-lyase (D-ribulose-5-phosphate-forming), EC 4.1.2.43
   D-arabino-6-Phospho-hex-3-ulose -> Formaldehyde + D-Ribulose5-phosphate  (cytosol)
   KEGG R05338

2. D-ribose-5-phosphate aldose-ketose-isomerase, EC 5.3.1.6
   ribose-5-phosphate <-> D-Ribulose5-phosphate  (cytosol)
   Genes: rpiA [PYRFU_RS02960]
   KEGG R01056

3. sedoheptulose-7-phosphate:D-glyceraldehyde-3-phosphate glyceronetransferase, EC 2.2.1.2
   D-fructose-6-phosphate + D-Erythrose4-phosphate -> Glyceraldehyde3-phosphate + Sedoheptulose7-phosphate  (cytosol)
   KEGG R08575

4. Sedoheptulose-7-phosphate:D-glyceraldehyde-3-phosphate glycolaldehyde transferase, EC 2.2.1.1
   Glyceraldehyde3-phosphate + Sedoheptulose7-phosphate <-> ribose-5-phosphate + D-Xylulose5-phosphate  (cytosol)
   Genes: PYRFU_RS01450 or PYRFU_RS07235 or PYRFU_RS07230
   KEGG R01641

5. ATP:D-ribose-5-phosphate diphosphotransferase, EC 2.7.6.1
   ATP + ribose-5-phosphate <-> AMP + H+ + PRPP  (cytosol)
   Genes: PYRFU_RS03475
   KEGG R01049

6. D-Ribulose-5-phosphate 3-epimerase, EC 5.1.3.1
   D-Xylulose5-phosphate -> D-Ribulose5-phosphate  (cytosol)
   KEGG R01529

Genes: rpiA, PYRFU_RS03475, PYRFU_RS01450, PYRFU_RS07235, PYRFU_RS07230